pyrimidine nucleobases salvage I

Organism: Zea mays CML333
Source: MaizeGDB_E2P2_CML333 E2P2 pathway table (computationally predicted pathway/genome database)

Reaction steps:
1. 5-phospho-α-D-ribose 1-diphosphate + uracil => diphosphate + UMP (EC 2.4.2.9; URACIL-PRIBOSYLTRANS-RXN)
   enzyme: uracil phosphoribosyltransferase, encoded by Zm00026ab021210, Zm00026ab035990, Zm00026ab102300, Zm00026ab212410, Zm00026ab231730, Zm00026ab292630, Zm00026ab414700

Genes (7): Zm00026ab021210, Zm00026ab035990, Zm00026ab102300, Zm00026ab212410, Zm00026ab231730, Zm00026ab292630, Zm00026ab414700

Identifier: PWY-7183
Synonyms: uracil salvage
Pathway class: Pyrimidine Nucleotide Salvage
Linked pathways: UMP -> UTP and CTP de novo biosynthesis
Evidence in the reference record: experimental

Summary (from the reference record of this pathway):
General Background The essential ribonucleoside triphosphates (UTP and CTP) can be synthesized either de novo (see superpathway of pyrimidine ribonucleotides de novo biosynthesis) or by utilizing free pyrimidine bases (uracil and cytosine) or their nucleosides (uridine and cytidine) by importing them from the environment. Both free bases and nucleosides can be imported into the cell by specialized transporters [PMID 8982282, 22616996, 22857534]. On the other hand, nucleotides (which are phosphorylated) can not be imported due to their negative charge, and thus can not be salvaged from the environment. Salvage is very important for many types of organisms and cells. Studies with the plant Arabidopsis thaliana showed that uracil salvage is necessary for early development [PMID 19563437] and that uridine salvage plays a crucial role in photoassimilate allocation and partioning [PMID 21828290]. The inability to salvage uracil caused a light-dependent dramatic pale-green to albino phenotype, dwarfism and the inability to produce viable progeny in loss-of-function mutants [PMID 19563437]. In mammals it is generally accepted that only the liver and kidney maintain de novo pyrimidine and purine synthesis, and supply other tissues and organs, including the brain, with pyrimidine nucleosides (mainly uridine) and purine nucleosides and bases for nucleotide synthesis [PMID 11782482, 15772079, 16769123]. Any of the pyrimidine bases and pyrimidine nucleosides can in theory serve as a total source of pyrimidine for ribonucleoside triphosphates biosynthesis (and subsequently for deoxyribonucleoside triphosphates synthesis). It is well documented that yeast prefer to salvage nucleobases, while animals prefer the salvage of nucleosides. About This Pathway The key enzyme in the salvage of the pyrimidine nucleobase uracil is uracil phosphoribosyltransferase (UPRT) (EC 2.4.2.9), which transfers a phosphoribosyl group from 5-phospho-α-D-ribose 1-diphosphate (PRPP) to uracil, generating UMP in a single step. The enzyme is found in archaea, bacteria, lower eukaryotes and plants [PMID 16660311, 216696, 2189783, 8856065, 11773618, 14658380]. This pathway was shown to be the major route for uracil salvage in potato tubers [PMID 12244448]. Mammals lack the enzyme, and thereby are unable to perform the one-step salvage of uracil [PMID 15685165] and are limited to recycling pyrimidine nucleosides via uridine kinases (see pyrimidine ribonucleosides salvage I). Some archaea, bacteria and lower eukaryotes that possess the enzyme cytosine deaminase (EC 3.5.4.1) are also able to salvage exogenously supplied cytosine by converting it to uracil (see pyrimidine nucleobases salvage II).
